Organism: Solanum lycopersicum
Source: MapMan bin assignment (PLAZA 5.0)

Genes assigned to this bin (1):
- ABCC6 (ABC transporter C family member 6)

MapMan bin: External stimuli response > toxic compounds > arsenic > vacuolar sequestration > glutathione S-conjugate transporter
Identifier: 26.7.2.4.1
Parent bin: External stimuli response > toxic compounds > arsenic > vacuolar sequestration
